Flp/Tad pili in Fibrella ES10-3-2-2

Genome GCF_002108455.1 (Bacteroidota); 1 of 12 orthologous groups present.

- TadD, Flp/Tad pilus assembly pilotin TadD, contains TPR repeats (COG5010): A6C57_RS13315 (WP_085412582.1, 1002 aa)
Not found in this genome: CpaA (COG4960), CpaB (COG3745), CpaC (COG4964), CpaE (COG4963), CpaF (COG4962), Flp (COG3847), RcpB (COG6008), TadB (COG4965), TadC (COG2064), TadE (COG4961), TadF (COG6007)
